L-kynurenine degradation in Sphingorhabdus contaminans

Class: Amino-acid degradation. Proteins placed by automatic annotation (unreviewed entries).

Sub-pathway: L-alanine and anthranilate from L-kynurenine
Step 1 of 1: kynureninase (EC 3.7.1.3). Genes: FOM92_06740 (A0A553WK20)
  L-kynurenine + H2O = anthranilate + L-alanine + H(+) [RHEA:16813]
  3-hydroxy-L-kynurenine + H2O = 3-hydroxyanthranilate + L-alanine + H(+) [RHEA:25143]
